One subsystem of EMBL GEMs Chitinibacter tainanensis DSM 15459, a genome-scale metabolic model of Chitinibacter tainanensis DSM 15459: 131 reactions and 106 genes.
The model file names no subsystems; reactions are grouped by the subsystem or pathway that their identifiers have in BiGG, VMH, KEGG or MetaCyc, so a group may be only a fragment of its pathway.

1. 4-amino-4-deoxychorismate synthase, EC 2.6.1.85
   Chorismate + L-Glutamine → 4-amino-4-deoxychorismate + L-Glutamate  (cytosol)
   Genes: WP_028449822.1 and WP_028450729.1

2. 4-aminobenzoate synthase, EC 4.1.3.38
   4-amino-4-deoxychorismate → 4-Aminobenzoate + H+ + Pyruvate  (cytosol)
   Genes: WP_028449544.1 or WP_034619404.1

3. Dihydropteroate synthase, EC 2.5.1.15
   4-Aminobenzoate + 6-hydroxymethyl-dihydropterin pyrophosphate → Dihydropteroate + Diphosphate  (cytosol)
   Genes: WP_034618989.1

4. Dihydrofolate synthase, EC 6.3.2.17
   ATP + Dihydropteroate + L-Glutamate → ADP + 7,8-Dihydrofolate + H+ + Phosphate  (cytosol)
   Genes: WP_028449390.1

5. Dihydrofolate reductase, EC 1.5.1.3
   7,8-Dihydrofolate + H+ + Nicotinamide adenine dinucleotide phosphate - reduced ⇌ Nicotinamide adenine dinucleotide phosphate + 5,6,7,8-Tetrahydrofolate  (cytosol)
   Genes: WP_028448888.1

6. 1-deoxy-D-xylulose 5-phosphate synthase, EC 2.2.1.7
   Glyceraldehyde 3-phosphate + H+ + Pyruvate → CO2 + 1-deoxy-D-xylulose 5-phosphate  (cytosol)
   Genes: WP_028448564.1

7. 1-deoxy-D-xylulose reductoisomerase, EC 1.1.1.267
   1-deoxy-D-xylulose 5-phosphate + H+ + Nicotinamide adenine dinucleotide phosphate - reduced → 2-C-methyl-D-erythritol 4-phosphate + Nicotinamide adenine dinucleotide phosphate  (cytosol)
   Genes: WP_028448941.1

8. 2-C-methyl-D-erythritol 4-phosphate cytidylyltransferase, EC 2.7.7.60
   2-C-methyl-D-erythritol 4-phosphate + CTP + H+ → 4-(cytidine 5'-diphospho)-2-C-methyl-D-erythritol + Diphosphate  (cytosol)
   Genes: WP_034618995.1

9. 4-(cytidine 5'-diphospho)-2-C-methyl-D-erythritol kinase, EC 2.7.1.148
   4-(cytidine 5'-diphospho)-2-C-methyl-D-erythritol + ATP → 2-phospho-4-(cytidine 5'-diphospho)-2-C-methyl-D-erythritol + ADP + H+  (cytosol)
   Genes: WP_028450412.1

10. 2-C-methyl-D-erythritol 2,4-cyclodiphosphate synthase, EC 4.6.1.12
   2-phospho-4-(cytidine 5'-diphospho)-2-C-methyl-D-erythritol → 2-C-methyl-D-erythritol 2,4-cyclodiphosphate + CMP  (cytosol)
   Genes: WP_034618996.1

11. 2C-methyl-D-erythritol 2,4 cyclodiphosphate dehydratase
   2-C-methyl-D-erythritol 2,4-cyclodiphosphate + Nicotinamide adenine dinucleotide - reduced → 1-hydroxy-2-methyl-2-(E)-butenyl 4-diphosphate + H2O + Nicotinamide adenine dinucleotide  (cytosol)
   Genes: WP_028450721.1

12. 1-hydroxy-2-methyl-2-(E)-butenyl 4-diphosphate reductase (dmpp), EC 1.17.1.2
   H+ + 1-hydroxy-2-methyl-2-(E)-butenyl 4-diphosphate + Nicotinamide adenine dinucleotide - reduced → Dimethylallyl diphosphate + H2O + Nicotinamide adenine dinucleotide  (cytosol)
   Genes: WP_028449032.1 or WP_028449038.1

13. Dimethylallyltranstransferase, EC 2.5.1.1
   Dimethylallyl diphosphate + Isopentenyl diphosphate → Geranyl diphosphate + Diphosphate  (cytosol)
   Genes: WP_028448563.1

14. Geranyltranstransferase, EC 2.5.1.10
   Geranyl diphosphate + Isopentenyl diphosphate → Farnesyl diphosphate + Diphosphate  (cytosol)
   Genes: WP_028448563.1 or WP_028449552.1

15. Octaprenyl pyrophosphate synthase, EC 2.5.1.90
   Farnesyl diphosphate + 5 Isopentenyl diphosphate → All-trans-Octaprenyl diphosphate + 5 Diphosphate  (cytosol)
   Genes: WP_084414409.1

16. 1,4-dihydroxy-2-naphthoate octaprenyltransferase
   1,4-Dihydroxy-2-naphthoate + All-trans-Octaprenyl diphosphate → 2-Demethylmenaquinone 8 + CO2 + H+ + Diphosphate  (cytosol)

17. S-adenosylmethione:2-demethylmenaquinone methyltransferase
   2-Demethylmenaquinone 8 + S-Adenosyl-L-methionine → S-Adenosyl-L-homocysteine + H+ + Menaquinone 8  (cytosol)
   Genes: WP_028450003.1

18. L-aspartate oxidase
   L-Aspartate + Menaquinone 8 → H+ + Iminoaspartate + Menaquinol 8  (cytosol)
   Genes: WP_028450855.1

19. Quinolinate synthase, EC 2.5.1.72
   Dihydroxyacetone phosphate + Iminoaspartate → 2 H2O + Phosphate + Quinolinate  (cytosol)
   Genes: WP_084414588.1

20. Nicotinate-nucleotide diphosphorylase (carboxylating), EC 2.4.2.19
   2 H+ + 5-Phospho-alpha-D-ribose 1-diphosphate + Quinolinate → CO2 + Nicotinate D-ribonucleotide + Diphosphate  (cytosol)
   Genes: WP_028450677.1

21. Hydroxybenzoate octaprenyltransferase, EC 2.5.1.39
   4-Hydroxybenzoate + All-trans-Octaprenyl diphosphate → 3-Octaprenyl-4-hydroxybenzoate + Diphosphate  (cytosol)
   Genes: WP_028448843.1

22. Octaprenyl-hydroxybenzoate decarboxylase, EC 4.1.1.98
   3-Octaprenyl-4-hydroxybenzoate + H+ → 2-Octaprenylphenol + CO2  (cytosol)
   Genes: WP_028448825.1

23. 2-Octaprenylphenol hydroxylase
   2-Octaprenylphenol + 0.5 O2 → 2-Octaprenyl-6-hydroxyphenol  (cytosol)
   Genes: WP_034619499.1

24. Undecaprenyl diphosphate synthase, EC 2.5.1, 2.5.1.31, 2.5.1.
   Farnesyl diphosphate + 8 Isopentenyl diphosphate → 8 Diphosphate + Undecaprenyl diphosphate  (cytosol)
   Genes: WP_028448939.1

25. 1-hydroxy-2-methyl-2-(E)-butenyl 4-diphosphate reductase (ipdp), EC 1.17.1.2
   H+ + 1-hydroxy-2-methyl-2-(E)-butenyl 4-diphosphate + Nicotinamide adenine dinucleotide - reduced → H2O + Isopentenyl diphosphate + Nicotinamide adenine dinucleotide  (cytosol)
   Genes: WP_028449032.1 or WP_028449038.1

26. Pyridoxine 5'-phosphate synthase
   1-deoxy-D-xylulose 5-phosphate + Nicotinamide adenine dinucleotide + O-Phospho-4-hydroxy-L-threonine → CO2 + H+ + 2 H2O + Nicotinamide adenine dinucleotide - reduced + Pyridoxine 5'-phosphate + Phosphate  (cytosol)
   Genes: WP_028449415.1 and WP_028449868.1

27. Pyridoxine 5'-phosphate oxidase, EC 1.4.3.5
   O2 + Pyridoxine 5'-phosphate → Hydrogen peroxide + Pyridoxal 5'-phosphate  (cytosol)

28. D-alanine transaminase
   D-Alanine + Pyridoxal 5'-phosphate → Pyridoxamine 5'-phosphate + Pyruvate  (cytosol)
   Genes: WP_028449370.1

29. Hypothetical enyme, EC 3.1.3.74
   H2O + Pyridoxamine 5'-phosphate → Phosphate + Pyridoxamine  (cytosol)
   Genes: WP_028450767.1

30. Pyridoxamine 5'-phosphate oxidase, EC 1.4.3.5
   H2O + O2 + Pyridoxamine 5'-phosphate → Hydrogen peroxide + Ammonium + Pyridoxal 5'-phosphate  (cytosol)

31. Alanine transaminase
   L-Alanine + Pyridoxal 5'-phosphate → Pyridoxamine 5'-phosphate + Pyruvate  (cytosol)
   Genes: WP_028449370.1

32. Pyridoxal 5-phosphate phosphatase, EC 3.1.3.74
   H2O + Pyridoxal 5'-phosphate → Phosphate + Pyridoxal  (cytosol)
   Genes: WP_028448532.1 or WP_028450767.1

33. Pyridoxal kinase, EC 2.7.1.35
   ATP + Pyridoxal → ADP + H+ + Pyridoxal 5'-phosphate  (cytosol)

34. Pyridoxine 5-phosphate phosphatase, EC 3.1.3.74
   H2O + Pyridoxine 5'-phosphate → Phosphate + Pyridoxine  (cytosol)
   Genes: WP_028450767.1

35. Thiazole phosphate synthesis
   ATP + Dehydroglycine + 1-deoxy-D-xylulose 5-phosphate + H+ + IscS with bound sulfur + Nicotinamide adenine dinucleotide phosphate - reduced → 4-Methyl-5-(2-phosphoethyl)-thiazole + AMP + CO2 + 2 H2O + IscS sulfur acceptor protein + Nicotinamide adenine dinucleotide phosphate + Diphosphate  (cytosol)

36. Thiamine-phosphate diphosphorylase, EC 2.5.1.3
   2-Methyl-4-amino-5-hydroxymethylpyrimidine diphosphate + 4-Methyl-5-(2-phosphoethyl)-thiazole + H+ → Diphosphate + Thiamin monophosphate  (cytosol)
   Genes: WP_028450835.1

37. Thiamine-phosphate kinase, EC 2.7.4.16
   ATP + Thiamin monophosphate → ADP + Thiamine diphosphate  (cytosol)
   Genes: WP_028449363.1

38. Thiamin pyrophosphatase, EC 3.6.1.15
   H2O + Thiamine diphosphate → H+ + Phosphate + Thiamin monophosphate  (cytosol)
   Genes: WP_034619394.1

39. ISC Cysteine desulfuration
   L-Cysteine + IscS sulfur acceptor protein → L-Alanine + IscS with bound sulfur  (cytosol)
   Genes: WP_028448659.1

40. ISC [2Fe-2S] regeneration
   [2Fe-1S] desulfurated iron-sulfur cluster + IscS with bound sulfur + IscU scaffold protein → 4 H+ + IscS sulfur acceptor protein + IscU with bound [2Fe-2S] cluster  (cytosol)
   Genes: WP_028448658.1 and WP_028448659.1

41. ISC [2Fe-2S] Synthesis II
   Flavin adenine dinucleotide reduced + 2 Fe2+ + 2 IscS with bound sulfur + IscU with bound [2Fe-2S] cluster → Flavin adenine dinucleotide oxidized + 6 H+ + 2 IscS sulfur acceptor protein + IscU with two bound [2Fe-2S] clusters  (cytosol)
   Genes: WP_028448658.1 and WP_028448659.1 and WP_028449128.1

42. ISC [4Fe-4S] Reduction
   Flavin adenine dinucleotide reduced + 2 H+ + IscU with two bound [2Fe-2S] clusters → Flavin adenine dinucleotide oxidized + IscU with bound [4Fe-4S] cluster  (cytosol)
   Genes: WP_028448658.1

43. ISC [4Fe-4S] Transfer
   4 H+ + IscU with bound [4Fe-4S] cluster → [4Fe-4S] iron-sulfur cluster + IscU scaffold protein  (cytosol)
   Genes: WP_028448657.1 and WP_028448658.1

44. Lipoate synthase
   [4Fe-4S] iron-sulfur cluster + 2 S-Adenosyl-L-methionine + H+ + Nicotinamide adenine dinucleotide + Octanoate (protein bound) → [2Fe-2S] iron-sulfur cluster + 2 5'-Deoxyadenosine + 2 Fe2+ + Lipoate (protein bound) + 2 L-Methionine + Nicotinamide adenine dinucleotide - reduced  (cytosol)
   Genes: WP_028449635.1

45. Biotin synthase
   [2Fe-2S] iron-sulfur cluster + S-Adenosyl-L-methionine + Dethiobiotin → [2Fe-1S] desulfurated iron-sulfur cluster + Biotin + 5'-Deoxyadenosine + H+ + L-Methionine  (cytosol)
   Genes: WP_028448963.1

46. Biotin synthase, EC 2.8.1.6
   Dethiobiotin + 2 Sulfur ⇌ Biotin + Hydrogen sulfide  (cytosol)

47. 5'-deoxyadenosine nuclosidase
   5'-Deoxyadenosine + H2O → 5'-deoxyribose + Adenine  (cytosol)

48. Ferrochelatase, EC 4.99.1.1
   Fe2+ + Protoporphyrin → 2 H+ + Protoheme  (cytosol)
   Genes: WP_051258797.1

49. Sirohydrochlorin ferrochelatase, EC 4.99.1.4
   Fe2+ + Sirohydrochlorin → 3 H+ + Siroheme  (cytosol)
   Genes: WP_028448773.1

50. ISC [2Fe-2S] Transfer
   4 H+ + IscU with bound [2Fe-2S] cluster → [2Fe-2S] iron-sulfur cluster + IscU scaffold protein  (cytosol)
   Genes: WP_028448657.1 and WP_028448658.1

51. MoaD sulfuration (nadh, assumed)
   IscS with bound sulfur + MoaD Protein with bound AMP + Nicotinamide adenine dinucleotide - reduced → AMP + IscS sulfur acceptor protein + MoaD Protein with thiocarboxylate + Nicotinamide adenine dinucleotide  (cytosol)

52. Molybdopterin synthase
   Cyclic pyranopterin monophosphate + Cu2+ + 2 MoaD Protein with thiocarboxylate → 5 H+ + 2 MoaD Protein with carboxylate + Molybdopterin  (cytosol)

53. Molybdopterin synthase sulfurylase
   ATP + H+ + MoaD Protein with carboxylate → MoaD Protein with bound AMP + Diphosphate  (cytosol)
   Genes: WP_028448491.1 or WP_034619145.1

54. Molybdopterin adenylyltransferase, EC 2.7.7.75
   ATP + H+ + Molybdopterin → Adenylated molybdopterin + Diphosphate  (cytosol)
   Genes: WP_051259106.1

55. Bis-molybdenum cofactor synthase
   Molybdenum cofactor + Adenylated molybdopterin → AMP + Bis-molybdenum cofactor + Cu2+  (cytosol)
   Genes: WP_028450174.1

56. Bis-molybdopterin guanine dinucleotide synthase (single GDP)
   Bis-molybdenum cofactor + GTP + H+ → Bis-molybdopterin mono-guanine dinucleotide + Diphosphate  (cytosol)

57. Bis-molybdopterin guanine dinucleotide synthase
   Bis-molybdopterin mono-guanine dinucleotide + GTP + H+ → Bis-molybdopterin guanine dinucleotide + Diphosphate  (cytosol)

58. Molybdenum cofactor synthase
   2 H+ + Molybdate + Adenylated molybdopterin → AMP + Cu2+ + H2O + Molybdenum cofactor  (cytosol)
   Genes: WP_028450174.1

59. Gamma-glutamylcysteine synthetase, EC 6.3.2.2
   ATP + L-Cysteine + L-Glutamate → ADP + Gamma-L-Glutamyl-L-cysteine + H+ + Phosphate  (cytosol)

60. Glutathione synthetase, EC 6.3.2.3
   ATP + Gamma-L-Glutamyl-L-cysteine + Glycine → ADP + Reduced glutathione + H+ + Phosphate  (cytosol)
   Genes: WP_028450525.1

61. Glutathione oxidoreductase, EC 1.8.1.7
   Oxidized glutathione + H+ + Nicotinamide adenine dinucleotide phosphate - reduced ⇌ 2 Reduced glutathione + Nicotinamide adenine dinucleotide phosphate  (cytosol)

62. Glutamyl-tRNA synthetase, EC 6.1.1.24
   ATP + L-Glutamate + TRNA (Glu) → AMP + L-Glutamyl-tRNA(Glu) + Diphosphate  (cytosol)
   Genes: WP_028449825.1

63. Glutamyl-tRNA reductase, EC 1.2.1.70
   L-Glutamyl-tRNA(Glu) + H+ + Nicotinamide adenine dinucleotide phosphate - reduced → L-Glutamate 1-semialdehyde + Nicotinamide adenine dinucleotide phosphate + TRNA (Glu)  (cytosol)
   Genes: WP_028450310.1

64. Glutamate-1-semialdehyde aminotransferase, EC 5.4.3.8
   L-Glutamate 1-semialdehyde ⇌ 5-Amino-4-oxopentanoate  (cytosol)
   Genes: WP_028450666.1

65. Porphobilinogen synthase, EC 4.2.1.24
   2 5-Amino-4-oxopentanoate → H+ + 2 H2O + Porphobilinogen  (cytosol)
   Genes: WP_028450378.1

66. Hydroxymethylbilane synthase, EC 4.3.1.8
   H2O + 4 Porphobilinogen → Hydroxymethylbilane + 4 Ammonium  (cytosol)
   Genes: WP_028448372.1

67. Uroporphyrinogen-III synthase, EC 4.2.1.75
   Hydroxymethylbilane → H2O + Uroporphyrinogen III  (cytosol)
   Genes: WP_028448371.1

68. Uroporphyrinogen methyltransferase, EC 2.1.1.107
   2 S-Adenosyl-L-methionine + Uroporphyrinogen III → 2 S-Adenosyl-L-homocysteine + Dihydrosirohydrochlorin + H+  (cytosol)
   Genes: WP_028448370.1 or WP_028448773.1

69. Sirohydrochlorin dehydrogenase (NAD), EC 1.3.1.76
   Dihydrosirohydrochlorin + Nicotinamide adenine dinucleotide → H+ + Nicotinamide adenine dinucleotide - reduced + Sirohydrochlorin  (cytosol)
   Genes: WP_028448773.1

70. Uroporphyrinogen decarboxylase (uroporphyrinogen III), EC 4.1.1.37
   4 H+ + Uroporphyrinogen III → 4 CO2 + Coproporphyrinogen III  (cytosol)
   Genes: WP_028450930.1

71. Coproporphyrinogen oxidase (O2 required), EC 1.3.3.3
   Coproporphyrinogen III + 2 H+ + O2 → 2 CO2 + 2 H2O + Protoporphyrinogen IX  (cytosol)
   Genes: WP_051259001.1

72. Protoporphyrinogen oxidase (aerobic), EC 1.3.3.4
   1.5 O2 + Protoporphyrinogen IX → 3 H2O + Protoporphyrin  (cytosol)
   Genes: WP_028450663.1 or WP_051259039.1

73. Oxygen Independent coproporphyrinogen-III oxidase, EC 1.3.99.22
   2 S-Adenosyl-L-methionine + Coproporphyrinogen III → 2 CO2 + 2 5'-Deoxyadenosine + 2 L-Methionine + Protoporphyrinogen IX  (cytosol)
   Genes: WP_028449481.1 or WP_034618766.1

74. O-Phospho-4-hydroxy-L-threonine:2-oxoglutarate aminotransferase, EC 2.6.1.52
   L-Glutamate + 2-Oxo-3-hydroxy-4-phosphobutanoate ⇌ 2-Oxoglutarate + O-Phospho-4-hydroxy-L-threonine  (cytosol)
   Genes: WP_028450922.1

75. S-adenosylmethione:2-demthylmenaquinole methyltransferase (menaquinone 8), EC 2.1.1.163
   2-Demethylmenaquinol 8 + S-Adenosyl-L-methionine → S-Adenosyl-L-homocysteine + H+ + Menaquinol 8  (cytosol)
   Genes: WP_028450003.1

76. 4-amino-2-methyl-5-phosphomethylpyrimidine synthetase
   5-amino-1-(5-phospho-D-ribosyl)imidazole + H2O → 4-Amino-2-methyl-5-phosphomethylpyrimidine + 2 Formate + 4 H+  (cytosol)
   Genes: WP_028448687.1

77. Phosphomethylpyrimidine kinase, EC 2.7.4.7
   4-Amino-2-methyl-5-phosphomethylpyrimidine + ATP → 2-Methyl-4-amino-5-hydroxymethylpyrimidine diphosphate + ADP  (cytosol)
   Genes: WP_028450834.1 or WP_051259069.1

78. 2-Methyl-4-amino-5-hydroxymethylpyrimidine diphosphatase
   2-Methyl-4-amino-5-hydroxymethylpyrimidine diphosphate + H2O → 4-Amino-2-methyl-5-phosphomethylpyrimidine + H+ + Phosphate  (cytosol)
   Genes: WP_034619394.1

79. 4-amino-2-methyl-5-phosphomethylpyrimidine synthetase
   5-amino-1-(5-phospho-D-ribosyl)imidazole + H2O + Nicotinamide adenine dinucleotide → 4-Amino-2-methyl-5-phosphomethylpyrimidine + 2 Formate + 3 H+ + Nicotinamide adenine dinucleotide - reduced  (cytosol)
   Genes: WP_028448687.1

80. Aspartate 1-decarboxylase, EC 4.1.1.15
   L-Aspartate + H+ → Beta-Alanine + CO2  (cytosol)
   Genes: WP_028450315.1

81. Pantothenate synthase, EC 6.3.2.1
   Beta-Alanine + ATP + (R)-Pantoate → AMP + H+ + (R)-Pantothenate + Diphosphate  (cytosol)
   Genes: WP_028449808.1

82. Pantothenate kinase, EC 2.7.1.33
   ATP + (R)-Pantothenate → D-4'-Phosphopantothenate + ADP + H+  (cytosol)
   Genes: WP_051258831.1

83. Phosphopantothenate-cysteine ligase, EC 6.3.2.5
   D-4'-Phosphopantothenate + CTP + L-Cysteine → N-((R)-4-Phosphopantothenoyl)-L-cysteine + CMP + H+ + Diphosphate  (cytosol)
   Genes: WP_028450912.1

84. Phosphopantothenoylcysteine decarboxylase, EC 4.1.1.36
   N-((R)-4-Phosphopantothenoyl)-L-cysteine + H+ → CO2 + Pantetheine 4'-phosphate  (cytosol)
   Genes: WP_028450912.1

85. Pantetheine-phosphate adenylyltransferase, EC 2.7.7.3
   ATP + H+ + Pantetheine 4'-phosphate → Dephospho-CoA + Diphosphate  (cytosol)
   Genes: WP_028448481.1

86. Dephospho-CoA kinase, EC 2.7.1.24
   ATP + Dephospho-CoA → ADP + Coenzyme A + H+  (cytosol)
   Genes: WP_051258625.1

87. L-aspartate oxidase
   L-Aspartate + Ubiquinone-8 → H+ + Iminoaspartate + Ubiquinol-8  (cytosol)
   Genes: WP_028450855.1

88. L-aspartate oxidase, EC 1.5.99
   L-Aspartate + Fumarate → H+ + Iminoaspartate + Succinate  (cytosol)
   Genes: WP_028450855.1

89. L-aspartate oxidase, EC 1.4.3.16
   L-Aspartate + O2 → H+ + Hydrogen peroxide + Iminoaspartate  (cytosol)
   Genes: WP_028450855.1

90. Biotin synthase (ala-L producing)
   L-Cysteine + Dethiobiotin → L-Alanine + Biotin + 2 H+  (cytosol)
   Genes: WP_028448963.1

91. Biotin synthase, EC 2.8.1.6
   S-Adenosyl-L-methionine + Dethiobiotin + Sulfur → Biotin + 5'-Deoxyadenosine + H+ + L-Methionine  (cytosol)
   Genes: WP_028448963.1

92. Chorismate pyruvate lyase, EC 4.1.3.40
   Chorismate → 4-Hydroxybenzoate + Pyruvate  (cytosol)
   Genes: WP_028448844.1

93. Cyclic pyranopterin monophosphate synthase, EC 4.1.99.18
   GTP + H2O → Cyclic pyranopterin monophosphate + Diphosphate  (cytosol)
   Genes: WP_028450175.1 and WP_084414679.1

94. 3,4-Dihydroxy-2-butanone-4-phosphate synthase, EC 4.1.99.12
   D-Ribulose 5-phosphate → 3,4-dihydroxy-2-butanone 4-phosphate + Formate + H+  (cytosol)
   Genes: WP_028449366.1

95. Riboflavin synthase, EC 2.5.1.78
   4-(1-D-Ribitylamino)-5-aminouracil + 3,4-dihydroxy-2-butanone 4-phosphate → 6,7-Dimethyl-8-(1-D-ribityl)lumazine + 2 H2O + Phosphate  (cytosol)
   Genes: WP_051258801.1 or (WP_028449367.1 and WP_051258801.1)

96. Riboflavin synthase, EC 2.5.1.9
   2 6,7-Dimethyl-8-(1-D-ribityl)lumazine → 4-(1-D-Ribitylamino)-5-aminouracil + Riboflavin  (cytosol)
   Genes: WP_028449367.1 or WP_051258801.1 or (WP_028449367.1 and WP_051258801.1)

97. Riboflavin kinase, EC 2.7.1.26
   ATP + Riboflavin → ADP + FMN + H+  (cytosol)
   Genes: WP_028449041.1 or WP_084414749.1

98. FMN adenylyltransferase, EC 2.7.7.2
   ATP + FMN + H+ → Flavin adenine dinucleotide oxidized + Diphosphate  (cytosol)
   Genes: WP_028449041.1

99. FMN reductase, EC 1.5.1.42
   FMN + H+ + Nicotinamide adenine dinucleotide - reduced → Reduced FMN + Nicotinamide adenine dinucleotide  (cytosol)
   Genes: WP_028448559.1 or WP_028449471.1

100. FMN reductase, EC 1.5.1.39
   FMN + H+ + Nicotinamide adenine dinucleotide phosphate - reduced → Reduced FMN + Nicotinamide adenine dinucleotide phosphate  (cytosol)
   Genes: WP_028449471.1

101. Erythrose 4-phosphate dehydrogenase, EC 1.2.1.72
   D-Erythrose 4-phosphate + H2O + Nicotinamide adenine dinucleotide ⇌ 4-Phospho-D-erythronate + 2 H+ + Nicotinamide adenine dinucleotide - reduced  (cytosol)
   Genes: WP_028449557.1

102. Erythronate 4-phosphate (4per) dehydrogenase, EC 1.1.1.290
   4-Phospho-D-erythronate + Nicotinamide adenine dinucleotide ⇌ H+ + Nicotinamide adenine dinucleotide - reduced + 2-Oxo-3-hydroxy-4-phosphobutanoate  (cytosol)

103. FAD reductase, EC 1.5.1.45
   Flavin adenine dinucleotide oxidized + H+ + Nicotinamide adenine dinucleotide - reduced → Flavin adenine dinucleotide reduced + Nicotinamide adenine dinucleotide  (cytosol)
   Genes: WP_028450836.1

104. GDP diphosphokinase, EC 2.7.6.5
   ATP + GDP → AMP + H+ + Guanosine 3',5'-bis(diphosphate)  (cytosol)
   Genes: WP_028449307.1 or WP_034619258.1

105. Guanosine-3',5'-bis(diphosphate) 3'-diphosphatase, EC 3.1.7.2
   H2O + Guanosine 3',5'-bis(diphosphate) → GDP + Diphosphate  (cytosol)
   Genes: WP_034619258.1

106. Glutathione hydralase (periplasmic), EC 3.4.19, 3.4.19.13
   Reduced glutathione + H2O → Cys-Gly + L-Glutamate  (periplasm)

107. GTP cyclohydrolase I, EC 3.5.4.16
   GTP + H2O → 2-Amino-4-hydroxy-6-(erythro-1,2,3-trihydroxypropyl)dihydropteridine triphosphate + Formate + H+  (cytosol)
   Genes: WP_028449574.1 or WP_028450290.1

108. Dihydroneopterin triphosphate pyrophosphatase, EC 3.6.1.67
   2-Amino-4-hydroxy-6-(erythro-1,2,3-trihydroxypropyl)dihydropteridine triphosphate + H2O → Dihydroneopterin monophosphate + H+ + Diphosphate  (cytosol)
   Genes: WP_028448648.1 or WP_028448977.1 or WP_028448981.1 or WP_028450054.1 or WP_051258756.1

109. Dihydroneopterin monophosphate dephosphorylase, EC 3.6.1.-
   Dihydroneopterin monophosphate + H2O → Dihydroneopterin + Phosphate  (cytosol)
   Genes: WP_028448648.1 or WP_028448977.1 or WP_028450054.1

110. Dihydroneopterin aldolase reversible, EC 4.1.2.25
   Dihydroneopterin ⇌ 6-hydroxymethyl dihydropterin + Glycolaldehyde  (cytosol)
   Genes: WP_028449123.1

111. 6-hydroxymethyl-dihydropterin pyrophosphokinase, EC 2.7.6.3
   6-hydroxymethyl dihydropterin + ATP → 6-hydroxymethyl-dihydropterin pyrophosphate + AMP + H+  (cytosol)
   Genes: WP_028449805.1

112. GTP cyclohydrolase II (25drapp), EC 3.5.4.25
   GTP + 3 H2O → 2,5-Diamino-6-(ribosylamino)-4-(3H)-pyrimidinone 5'-phosphate + Formate + 2 H+ + Diphosphate  (cytosol)
   Genes: WP_028449366.1

113. Diaminohydroxyphosphoribosylaminopryrimidine deaminase (25drapp), EC 3.5.4.26
   2,5-Diamino-6-(ribosylamino)-4-(3H)-pyrimidinone 5'-phosphate + H+ + H2O → 5-Amino-6-(5'-phosphoribosylamino)uracil + Ammonium  (cytosol)
   Genes: WP_028449368.1

114. 5-amino-6-(5-phosphoribosylamino)uracil reductase, EC 1.1.1.193
   5-Amino-6-(5'-phosphoribosylamino)uracil + H+ + Nicotinamide adenine dinucleotide phosphate - reduced → 5-Amino-6-(5'-phosphoribitylamino)uracil + Nicotinamide adenine dinucleotide phosphate  (cytosol)
   Genes: WP_028449368.1

115. Pyrimidine phosphatase, EC 3.1.3.-
   5-Amino-6-(5'-phosphoribitylamino)uracil + H2O → 4-(1-D-Ribitylamino)-5-aminouracil + Phosphate  (cytosol)
   Genes: WP_028450581.1

116. GTP diphosphokinase, EC 2.7.6.5
   ATP + GTP → AMP + Guanosine 3'-diphosphate 5'-triphosphate + H+  (cytosol)
   Genes: WP_028449307.1

117. Guanosine 3'-diphosphate 5'-triphosphate 3'-diphosphatase, EC 3.1.7.2
   Guanosine 3'-diphosphate 5'-triphosphate + H2O → GTP + Diphosphate  (cytosol)
   Genes: WP_034619258.1

118. Guanosine-5'-triphosphate,3'-diphosphate diphosphatase, EC 3.6.1.40
   Guanosine 3'-diphosphate 5'-triphosphate + H2O → H+ + Phosphate + Guanosine 3',5'-bis(diphosphate)  (cytosol)
   Genes: WP_034619766.1

119. Hydroxyethylthiazole kinase, EC 2.7.1.50
   4-Methyl-5-(2-hydroxyethyl)-thiazole + ATP → 4-Methyl-5-(2-phosphoethyl)-thiazole + ADP + H+  (cytosol)
   Genes: WP_028450835.1 or WP_028450836.1

120. Hydroxymethylpyrimidine kinase (ATP), EC 2.7.1.49
   4-Amino-5-hydroxymethyl-2-methylpyrimidine + ATP → 4-Amino-2-methyl-5-phosphomethylpyrimidine + ADP + H+  (cytosol)
   Genes: WP_028450834.1 or WP_051259069.1

121. Lipoyl(octanoyl) transferase
   H+ + Octanoyl-ACP (n-C8:0ACP) → Acyl carrier protein + Octanoate (protein bound)  (cytosol)
   Genes: WP_051258853.1

122. 3-methyl-2-oxobutanoate hydroxymethyltransferase, EC 2.1.2.11
   3-Methyl-2-oxobutanoate + H2O + 5,10-Methylenetetrahydrofolate → 2-Dehydropantoate + 5,6,7,8-Tetrahydrofolate  (cytosol)
   Genes: WP_028449806.1

123. 2-dehydropantoate 2-reductase, EC 1.1.1.169
   2-Dehydropantoate + H+ + Nicotinamide adenine dinucleotide phosphate - reduced → Nicotinamide adenine dinucleotide phosphate + (R)-Pantoate  (cytosol)

124. NAD diphosphatase, EC 3.6.1.9
   H2O + Nicotinamide adenine dinucleotide → AMP + 2 H+ + NMN  (cytosol)
   Genes: WP_028448347.1 or WP_028450907.1

125. Nicotinamide-nucleotide adenylyltransferase, EC 2.7.7.18
   ATP + H+ + NMN → Nicotinamide adenine dinucleotide + Diphosphate  (cytosol)
   Genes: WP_028450077.1

126. NAD kinase, EC 2.7.1.23
   ATP + Nicotinamide adenine dinucleotide → ADP + H+ + Nicotinamide adenine dinucleotide phosphate  (cytosol)
   Genes: WP_028450735.1

127. NAD synthase (nh3), EC 6.3.1.5
   ATP + Deamino-NAD+ + Ammonium → AMP + H+ + Nicotinamide adenine dinucleotide + Diphosphate  (cytosol)
   Genes: WP_028449941.1

128. Nicotinamidase, EC 3.5.1.19
   H2O + Nicotinamide → Nicotinate + Ammonium  (cytosol)
   Genes: WP_028449826.1

129. Nicotinic acid mononucleotide pyrophosphorylase, EC 6.3.4.21
   ATP + H2O + Nicotinate + 5-Phospho-alpha-D-ribose 1-diphosphate → ADP + Nicotinate D-ribonucleotide + Phosphate + Diphosphate  (cytosol)
   Genes: WP_028450655.1

130. Naphthoate synthase, EC 4.1.3.36
   O-Succinylbenzoyl-CoA → Coenzyme A + 1,4-Dihydroxy-2-naphthoate  (cytosol)

131. Tyrosine lyase, EC 4.1.99.19
   S-Adenosyl-L-methionine + Nicotinamide adenine dinucleotide phosphate - reduced + L-Tyrosine → P-Cresol + 5'-Deoxyadenosine + Dehydroglycine + H+ + L-Methionine + Nicotinamide adenine dinucleotide phosphate  (cytosol)
   Genes: WP_028449532.1

Genes: WP_034619394.1, WP_028449544.1, WP_034619404.1, WP_028449822.1, WP_028450729.1, WP_028449370.1, WP_028450003.1, WP_028448687.1, WP_028449368.1, WP_028450315.1, WP_028450855.1, WP_028450174.1, WP_028448963.1, WP_028450412.1, WP_028448844.1, WP_028450175.1, WP_084414679.1, WP_051259001.1, WP_028449481.1, WP_034618766.1, WP_028449366.1, WP_028448888.1, WP_028449390.1, WP_028449123.1, WP_034618989.1, WP_028448563.1, WP_028449032.1, WP_028449038.1, WP_028448648.1, WP_028448977.1, WP_028450054.1, WP_028448981.1, WP_051258756.1, WP_051258625.1, WP_028448941.1, WP_028448564.1, WP_028449557.1, WP_028450836.1, WP_051258797.1, WP_028449041.1, WP_028448559.1, WP_028449471.1, WP_028450666.1, WP_028449307.1, WP_034619258.1, WP_028450310.1, WP_028449825.1, WP_028449552.1, WP_028450525.1, WP_028449574.1, WP_028450290.1, WP_034619766.1, WP_028448843.1, WP_028450835.1, WP_028448372.1, WP_028450834.1, WP_051259069.1, WP_028449805.1, WP_028450767.1, WP_028448658.1, WP_028448659.1, WP_028449128.1, WP_028448657.1, WP_051258853.1, WP_028449635.1, WP_028450721.1, WP_034618996.1, WP_034618995.1, WP_028449806.1, WP_051259106.1, WP_028448491.1, WP_034619145.1, WP_028448347.1, WP_028450907.1, WP_028450735.1, WP_028449941.1, WP_028450655.1, WP_028450077.1, WP_028449826.1, WP_028450677.1, WP_084414409.1, WP_028450922.1, WP_028448825.1, WP_034619499.1, WP_028449808.1, WP_028449415.1, WP_028449868.1, WP_028450581.1, WP_051258831.1, WP_028450378.1, WP_028450912.1, WP_028450663.1, WP_051259039.1, WP_028448481.1, WP_028448532.1, WP_084414588.1, WP_084414749.1, WP_051258801.1, WP_028449367.1, WP_028448773.1, WP_028449363.1, WP_028449532.1, WP_028448939.1, WP_028448370.1, WP_028448371.1, WP_028450930.1

Subsystem: Cofactor and Prosthetic Group Biosynthesis